Pathway: Caprolactam degradation - Fibrobacter succinogenes
KEGG pathway fsc00930
Organism: Fibrobacter succinogenes (Prokaryotes > Bacteria > Fibrobacterota > Fibrobacter)
Projected from a reference pathway through KEGG orthologs, so not all of it need apply to this organism.
Only part of this genome's gene assignments is listed here.
Class: Metabolism > Xenobiotics biodegradation and metabolism

## Reactions
  epsilon-Caprolactone => 6-Hydroxyhexanoic acid. epsilon-Caprolactone + H2O <=> 6-Hydroxyhexanoic acid (R03751, EC 3.1.1.83). Catalysed by epsilon-lactone hydrolase: FSU_0418.
